L-isoleucine biosynthesis in Eubacterium callanderi

Class: Amino-acid biosynthesis. Proteins placed by automatic annotation (unreviewed entries).

Sub-pathway: 2-oxobutanoate from pyruvate
Step 1 of 3: (R)-citramalate synthase (EC 2.3.3.21). Genes: ELI_2738 (E3GEA9)
  pyruvate + acetyl-CoA + H2O = (3R)-citramalate + CoA + H(+) [RHEA:19045]

Sub-pathway: L-isoleucine from 2-oxobutanoate
Step 1 of 4: acetolactate synthase (EC 2.2.1.6). Genes: ELI_2733 (E3GEA4), ELI_2786 (E3GET7), ELI_3310 (E3GFD8), ELI_3311 (E3GFD9)
  2 pyruvate + H(+) = (2S)-2-acetolactate + CO2 [RHEA:25249]
Step 2 of 4: ketol-acid reductoisomerase (NADP(+)) (EC 1.1.1.86); ketol-acid reductoisomerase [NAD(P)(+)] (EC 1.1.1.383). Genes: ilvC (ELI_2739, E3GEB0)
  (2R)-2,3-dihydroxy-3-methylbutanoate + NADP(+) = (2S)-2-acetolactate + NADPH + H(+) [RHEA:22068]
  (2R,3R)-2,3-dihydroxy-3-methylpentanoate + NADP(+) = (S)-2-ethyl-2-hydroxy-3-oxobutanoate + NADPH + H(+) [RHEA:13493]
Step 3 of 4: dihydroxy-acid dehydratase (EC 4.2.1.9). Genes: ilvD (ELI_2734, E3GEA5)
  (2R,3R)-2,3-dihydroxy-3-methylpentanoate = (S)-3-methyl-2-oxopentanoate + H2O [RHEA:27694]
  (2R)-2,3-dihydroxy-3-methylbutanoate = 3-methyl-2-oxobutanoate + H2O [RHEA:24809]
Step 4 of 4: branched-chain-amino-acid transaminase (EC 2.6.1.42). Genes: ilvE (ELI_1801, E3GDI0), ELI_0178 (E3GHP2)
  L-leucine + 2-oxoglutarate = 4-methyl-2-oxopentanoate + L-glutamate [RHEA:18321]
  L-valine + 2-oxoglutarate = 3-methyl-2-oxobutanoate + L-glutamate [RHEA:24813]
  L-isoleucine + 2-oxoglutarate = (S)-3-methyl-2-oxopentanoate + L-glutamate [RHEA:24801]
